L-histidine biosynthesis in Nonomuraea zeae

Class: Amino-acid biosynthesis. Proteins placed by automatic annotation (unreviewed entries).

Sub-pathway: L-histidine from 5-phospho-alpha-D-ribose 1-diphosphate
Step 1 of 9: ATP phosphoribosyltransferase (EC 2.4.2.17). Genes: hisG (ETD85_24600, A0A5S4GFN1)
  1-(5-phospho-beta-D-ribosyl)-ATP + diphosphate = 5-phospho-alpha-D-ribose 1-diphosphate + ATP [RHEA:18473]
Step 2 of 9: phosphoribosyl-ATP diphosphatase (EC 3.6.1.31). Genes: hisE (ETD85_24595, A0A5S4GGE4)
  1-(5-phospho-beta-D-ribosyl)-ATP + H2O = 1-(5-phospho-beta-D-ribosyl)-5'-AMP + diphosphate + H(+) [RHEA:22828]
Step 3 of 9: phosphoribosyl-AMP cyclohydrolase (EC 3.5.4.19); phosphoribosyl-ATP diphosphatase (EC 3.6.1.31). Genes: hisI (ETD85_58865, A0A5S4F6R9)
  1-(5-phospho-beta-D-ribosyl)-5'-AMP + H2O = 1-(5-phospho-beta-D-ribosyl)-5-[(5-phospho-beta-D-ribosylamino)methylideneamino]imidazole-4-carboxamide [RHEA:20049]
  1-(5-phospho-beta-D-ribosyl)-ATP + H2O = 1-(5-phospho-beta-D-ribosyl)-5'-AMP + diphosphate + H(+) [RHEA:22828]
Step 4 of 9: 1-(5-phosphoribosyl)-5-[(5-phosphoribosylamino)methylideneamino]imidazole-4-carboxamide isomerase (EC 5.3.1.16). Genes: priA (ETD85_55345, A0A5S4FEG6)
  1-(5-phospho-beta-D-ribosyl)-5-[(5-phospho-beta-D-ribosylamino)methylideneamino]imidazole-4-carboxamide = 5-[(5-phospho-1-deoxy-D-ribulos-1-ylimino)methylamino]-1-(5-phospho-beta-D-ribosyl)imidazole-4-carboxamide [RHEA:15469]
Step 5 of 9: imidazole glycerol-phosphate synthase (EC 4.3.2.10). Genes: hisF (ETD85_55335, A0A5S4FDH9)
  5-[(5-phospho-1-deoxy-D-ribulos-1-ylimino)methylamino]-1-(5-phospho-beta-D-ribosyl)imidazole-4-carboxamide + L-glutamine = D-erythro-1-(imidazol-4-yl)glycerol 3-phosphate + 5-amino-1-(5-phospho-beta-D-ribosyl)imidazole-4-carboxamide + L-glutamate + H(+) [RHEA:24793]
Step 5 of 9: imidazole glycerol-phosphate synthase (EC 4.3.2.10); glutaminase (EC 3.5.1.2). Genes: hisH (ETD85_55355, A0A5S4FDF0)
  5-[(5-phospho-1-deoxy-D-ribulos-1-ylimino)methylamino]-1-(5-phospho-beta-D-ribosyl)imidazole-4-carboxamide + L-glutamine = D-erythro-1-(imidazol-4-yl)glycerol 3-phosphate + 5-amino-1-(5-phospho-beta-D-ribosyl)imidazole-4-carboxamide + L-glutamate + H(+) [RHEA:24793]
  L-glutamine + H2O = L-glutamate + NH4(+) [RHEA:15889]
Step 6 of 9: imidazoleglycerol-phosphate dehydratase (EC 4.2.1.19). Genes: hisB (ETD85_55360, A0A5S4FD52)
  D-erythro-1-(imidazol-4-yl)glycerol 3-phosphate = 3-(imidazol-4-yl)-2-oxopropyl phosphate + H2O [RHEA:11040]
Step 7 of 9: histidinol-phosphate transaminase (EC 2.6.1.9). Genes: hisC (ETD85_55365, A0A5S4FDL5)
  L-histidinol phosphate + 2-oxoglutarate = 3-(imidazol-4-yl)-2-oxopropyl phosphate + L-glutamate [RHEA:23744]
Step 8 of 9: histidinol-phosphatase (EC 3.1.3.15). Genes: hisN (ETD85_53465, A0A5S4G166)
  L-histidinol phosphate + H2O = L-histidinol + phosphate [RHEA:14465]
Step 9 of 9: histidinol dehydrogenase (EC 1.1.1.23). Genes: hisD (ETD85_55370, A0A5S4FDN0)
  L-histidinol + 2 NAD(+) + H2O = L-histidine + 2 NADH + 3 H(+) [RHEA:20641]
